Glycerol degradation via glycerol kinase pathway in Mycoplasma testudineum

Class: Polyol metabolism. Proteins placed by automatic annotation (unreviewed entries).

Sub-pathway: sn-glycerol 3-phosphate from glycerol
Step 1 of 1: glycerol kinase (EC 2.7.1.30). Genes: glpK (EI74_0660, A0A4R6ICQ6)
  glycerol + ATP = sn-glycerol 3-phosphate + ADP + H(+) [RHEA:21644]
